Clusters of the STRING functional association network
Organism: Glutamicibacter arilaitensis Re117

Fatty acid biosynthesis: fabG, fabF, fabD, fabG-2, fabH-2
Protein tyrosine phosphatase activity, and Sulfate transport: AARI_RS05065, AARI_RS12015, AARI_RS13220, AARI_RS13685, AARI_RS17640
Mixed, incl. Cell wall modification, and Phosphoglycerate dehydrogenase activity: AARI_RS02240, AARI_RS02565, AARI_RS02570, AARI_RS02575, AARI_RS02580
Mixed, incl. Isoprenoid metabolic process, and PDZ superfamily: ispDF, uppS1, AARI_RS05585, AARI_RS05590, dxr, AARI_RS05605, AARI_RS05610, AARI_RS05620, ispG, AARI_RS05635, AARI_RS05640, AARI_10050, AARI_RS05645, AARI_RS07490, AARI_RS07495, AARI_RS18540, crtE, crtB, crtI, crtYe, crtYf, crtEb, idi, AARI_RS08150, AARI_RS08155, AARI_RS08160, uppS2, dxs, crtE-2, ispH, AARI_RS13065
Isoprenoid biosynthetic process, and NmrA-like family: ispDF, uppS1, dxr, ispG, AARI_RS07490, AARI_RS07495, AARI_RS18540, crtE, crtB, crtI, crtYe, crtYf, crtEb, idi, uppS2, dxs, crtE-2, ispH, AARI_RS13065
Mixed, incl. Carotenoid biosynthetic process, and NmrA-like family: AARI_RS07490, AARI_RS07495, AARI_RS18540, crtE, crtB, crtI, crtYe, crtYf, crtEb, idi
Carotenoid biosynthetic process: crtB, crtI, crtYe, crtYf, crtEb
Isoprene biosynthesis: ispDF, dxr, ispG, dxs, ispH
Mixed, incl. PDZ superfamily, and YCII-related domain: AARI_RS05585, AARI_RS05590, AARI_RS05605, AARI_RS05610, AARI_RS05620
Mixed, incl. Pentose phosphate pathway, and O-Antigen nucleotide sugar biosynthesis: pgm, gntK, fba, manB, gpmA, manC, eno, glpX, manA, prs, deoC, AARI_RS04700, galE, galU, AARI_RS08530, gnd, gap, pdxT, pdxS, rpi, tkt, tal, pgi, zwf, opcA, pgl, tpiA, pgk, gap-2, pyk, rpe, AARI_RS12540, pfkA, ppgK, rbsK, AARI_RS15230, AARI_RS15570, AARI_RS16900, AARI_RS16905, glxK, galE-2, galK, galT, AARI_RS17885, AARI_RS17890, lacZ, AARI_RS17915
Pentose phosphate pathway, and Glycolysis: pgm, gntK, fba, eno, glpX, prs, deoC, AARI_RS08530, gnd, gap, pdxT, pdxS, rpi, tkt, tal, pgi, zwf, opcA, pgl, tpiA, pgk, gap-2, pyk, rpe, pfkA, ppgK, rbsK, AARI_RS15570, AARI_RS16900, AARI_RS16905
Mixed, incl. Ribosomal subunit, and Elongation factor Tu domain 2: rplO, rplE, rplW, rpsJ, tuf, fusA, rpsG, rpsL, rplL, rplJ, rplA, rplK
Pentose phosphate pathway, and Glycolysis: fba, eno, glpX, prs, deoC, gap, pdxT, pdxS, rpi, tkt, tal, pgi, tpiA, pgk, gap-2, pyk, rpe, pfkA, rbsK, AARI_RS16900, AARI_RS16905
Glycolysis, and Glyceraldehyde-3-phosphate dehydrogenase, type I: fba, eno, glpX, gap, tkt, tal, pgi, tpiA, pgk, gap-2, pyk, pfkA
Glyceraldehyde-3-phosphate dehydrogenase, type I, and Glycolysis: fba, gap, tpiA, pgk, gap-2
Pentose phosphate pathway: glpX, tkt, tal, pgi, pfkA
Large ribosomal subunit, and Nucleotide-binding alpha-beta plait domain superfamily: rplO, rplE, rplW, rplJ, rplA
Pentose phosphate pathway: prs, rpi, rpe, AARI_RS16900, AARI_RS16905
NADPH regeneration, and Gluconokinase activity: gntK, AARI_RS08530, gnd, zwf, opcA, pgl
O-Antigen nucleotide sugar biosynthesis, and Glycoside hydrolase-type carbohydrate-binding: manB, manC, manA, AARI_RS04700, galE, galU, AARI_RS12540, galE-2, galK, galT, AARI_RS17885, AARI_RS17890, lacZ, AARI_RS17915
Galactose metabolic process, and Nucleotide-sugar metabolic process: galE, galU, AARI_RS12540, galE-2, galK, galT, AARI_RS17885
Mixed, incl. Pentose metabolic process, and Periplasmic binding protein-like I: AARI_RS00570, mtlK, xylB, AARI_RS01355, bxlA, AARI_RS01460, AARI_RS01465, xylB-2, xylA, xylR, AARI_RS05130, AARI_RS07165, AARI_RS12420, AARI_RS12450, AARI_RS12455, AARI_RS12460, AARI_RS12465, AARI_RS12470, AARI_RS13360, AARI_RS14675, AARI_RS14685, AARI_RS14690, AARI_RS14700, AARI_RS14705, AARI_RS14710, rbsD, AARI_RS17865, mmsB, mmsA, chvE, araA, araD, araB, AARI_RS17950
Periplasmic binding protein-like I, and Pentose metabolic process: xylB, AARI_RS01355, bxlA, AARI_RS01460, AARI_RS01465, xylB-2, xylA, xylR, AARI_RS05130, AARI_RS07165, AARI_RS12450, AARI_RS12455, rbsD, mmsB, mmsA, chvE, araA, araD, araB, AARI_RS17950
Mixed, incl. Pentose metabolic process, and Pentose transmembrane transport: xylB, AARI_RS01460, AARI_RS01465, xylB-2, xylA, xylR, rbsD, mmsB, mmsA, chvE, araA, araD, araB, AARI_RS17950
Pentose transmembrane transport, and Pentose catabolic process: rbsD, mmsB, mmsA, chvE, araA, araD, araB, AARI_RS17950
Xylose metabolism, and D-arabinono-1,4-lactone oxidase: xylB, AARI_RS01460, AARI_RS01465, xylB-2, xylA, xylR
LacI-type HTH domain: AARI_RS01355, bxlA, AARI_RS05130, AARI_RS07165, AARI_RS12450, AARI_RS12455
Mixed, incl. Gfo/Idh/MocA-like oxidoreductase, N-terminal, and Carbohydrate kinase PfkB: AARI_RS00570, mtlK, AARI_RS12420, AARI_RS12460, AARI_RS12465, AARI_RS12470, AARI_RS13360, AARI_RS14675, AARI_RS14685, AARI_RS14690, AARI_RS14700, AARI_RS14705, AARI_RS14710, AARI_RS17865
D-xylose catabolic process, and Xylose isomerase-like TIM barrel: AARI_RS14685, AARI_RS14690, AARI_RS14700, AARI_RS14705, AARI_RS14710
Elongation factor Tu domain 2, and Small ribosomal subunit: rpsJ, tuf, fusA, rpsG, rpsL
Carbohydrate kinase PfkB, and Glycosyl hydrolases family 32: AARI_RS00570, mtlK, AARI_RS12460, AARI_RS12465, AARI_RS14675
Mixed, incl. Starch and sucrose metabolism, and ABC-type maltose transporter activity: AARI_RS00590, bxlE, bxlF, bxlG, bglA, bglB, bglC, celR, msiK, otsB, otsA, AARI_RS04270, AARI_RS05135, AARI_RS05140, AARI_RS05145, AARI_RS07170, AARI_RS07175, AARI_RS07180, AARI_RS07185, glgP, glgB, glgC, glgA, AARI_RS13210, AARI_RS14105, AARI_RS16630, AARI_RS17895, AARI_RS17900, AARI_RS17905
ABC-type maltose transporter activity, and Bacterial extracellular solute-binding protein: bxlE, bxlF, bxlG, msiK, AARI_RS05135, AARI_RS05140, AARI_RS05145, AARI_RS07175, AARI_RS07180, AARI_RS07185, AARI_RS17895, AARI_RS17900, AARI_RS17905
Mixed, incl. ABC-type maltose transporter activity, and Bacterial extracellular solute-binding protein: bxlE, bxlF, bxlG, msiK, AARI_RS17895, AARI_RS17900, AARI_RS17905
Starch and sucrose metabolism, and Amino acid/polyamine transporter I: AARI_RS00590, otsB, otsA, AARI_RS04270, AARI_RS07170, glgP, glgB, glgC, glgA, AARI_RS13210, AARI_RS14105, AARI_RS16630
Glycogen biosynthesis, and Trehalose metabolic process: AARI_RS00590, otsB, otsA, glgP, glgB, glgC, glgA
Alpha-amylase domain, and Amino acid/polyamine transporter I: AARI_RS04270, AARI_RS07170, AARI_RS13210, AARI_RS14105, AARI_RS16630
Mixed, incl. Phosphotransferase system (PTS), and DeoR C terminal sensor domain: ptsI, fruK, AARI_RS01575, AARI_RS01580, AARI_RS01585, AARI_RS01590
ROK family, and Other glycan degradation: AARI_RS03350, AARI_RS03630, AARI_RS04940, AARI_RS04945, AARI_RS18550
Glycerophospholipid metabolism, and Cof family: glpQ, AARI_RS00675, serS, AARI_RS00685, glpQ-2, glpQ-3, cdsA, AARI_RS06625, AARI_RS07890, gpsA, tagD, glpK, glpF, glpD, AARI_RS09310, AARI_RS09315, AARI_RS10400, AARI_RS11500, pgsA-2, cls, AARI_RS14490, AARI_RS14500, AARI_RS14515, AARI_RS15195, AARI_RS17165
